L-kynurenine degradation in Halopolyspora algeriensis

Class: Amino-acid degradation. Proteins placed by automatic annotation (unreviewed entries).

Sub-pathway: L-alanine and anthranilate from L-kynurenine
Step 1 of 1: kynureninase (EC 3.7.1.3). Genes: kynU (DFQ14_106199, A0A368VPQ7)
  3-hydroxy-L-kynurenine + H2O = 3-hydroxyanthranilate + L-alanine + H(+) [RHEA:25143]
  L-kynurenine + H2O = anthranilate + L-alanine + H(+) [RHEA:16813]
